MapMan bin: Multi-process regulation > circadian clock system > morning element regulation > repression factor (TZP)
Species: Tripterygium wilfordii
Database: MapMan bin assignment (PLAZA 5.0)
Identifier: 27.1.5.4
Parent bin: Multi-process regulation > circadian clock system > morning element regulation

Genes assigned to this bin (1):
- TWI73G0531
